Organism: Cerasibacillus terrae. Proteins placed by automatic annotation (unreviewed entries).

Member: beta-ketoacyl-[acyl-carrier-protein] synthase III (EC 2.3.1.180); branched-chain beta-ketoacyl-[acyl-carrier-protein] synthase (EC 2.3.1.300). Genes: fabH (FHP05_10110, A0A5C8NTK9)
  malonyl-[ACP] + acetyl-CoA + H(+) = 3-oxobutanoyl-[ACP] + CO2 + CoA [RHEA:12080]
  2-methylpropanoyl-CoA + malonyl-[ACP] + H(+) = 4-methyl-3-oxopentanoyl-[ACP] + CO2 + CoA [RHEA:42268]
  butanoyl-CoA + malonyl-[ACP] + H(+) = 3-oxohexanoyl-[ACP] + CO2 + CoA [RHEA:42248]
  3-methylbutanoyl-CoA + malonyl-[ACP] + H(+) = 5-methyl-3-oxohexanoyl-[ACP] + CO2 + CoA [RHEA:42272]
  hexanoyl-CoA + malonyl-[ACP] + H(+) = 3-oxooctanoyl-[ACP] + CO2 + CoA [RHEA:42256]
  propanoyl-CoA + malonyl-[ACP] + H(+) = 3-oxopentanoyl-[ACP] + CO2 + CoA [RHEA:42244]
  (2S)-2-methylbutanoyl-CoA + malonyl-[ACP] + H(+) = (4S)-4-methyl-3-oxohexanoyl-[ACP] + CO2 + CoA [RHEA:42276]
  pentanoyl-CoA + malonyl-[ACP] + H(+) = 3-oxoheptanoyl-[ACP] + CO2 + CoA [RHEA:42252]
  heptanoyl-CoA + malonyl-[ACP] + H(+) = 3-oxononanoyl-[ACP] + CO2 + CoA [RHEA:42260]
Member: 3-oxoacyl-[acyl-carrier-protein] reductase (EC 1.1.1.100). Genes: fabG (FHP05_01135, A0A5C8P221)
  a (3R)-hydroxyacyl-[ACP] + NADP(+) = a 3-oxoacyl-[ACP] + NADPH + H(+) [RHEA:17397]
Member: beta-ketoacyl-[acyl-carrier-protein] synthase I (EC 2.3.1.41); beta-ketoacyl-[acyl-carrier-protein] synthase II (EC 2.3.1.179). Genes: fabF (FHP05_10115, A0A5C8NQL5)
  a fatty acyl-[ACP] + malonyl-[ACP] + H(+) = a 3-oxoacyl-[ACP] + holo-[ACP] + CO2 [RHEA:22836]
  (9Z)-hexadecenoyl-[ACP] + malonyl-[ACP] + H(+) = 3-oxo-(11Z)-octadecenoyl-[ACP] + holo-[ACP] + CO2 [RHEA:55040]
Other members. Genes: accB (FHP05_08990, A0A5C8NTV6), acpP (FHP05_01140, A0A5C8P228), accB (FHP05_02660, A0A5C8P2X2)

Pathway: fatty acid biosynthesis (lipid metabolism) in Cerasibacillus terrae.
